Organism: Brassica napus
Source: MapMan bin assignment (PLAZA 5.0) (part 2 of 2)

Ubiquitin-proteasome system, continued:
A04p22850, A08p32680, A03p30990, A10p30910, C08p35780, A05p02900, C03p19460, A02p07070, C03p49660, A06p21240, A05p28190, A07p09420, C06p17960, A01p34710, C09p02880, C03p27250, C03p70440, C09p71140, A08p27570, C07p24160, A10p01920, A05p02890, C04p25110, C08p23350, A06p48140,
C06p03940, C05p14370, A10p27220, A08p15470, A03p58120, C07p46970, A01p37320, C06p25050, A08p29900, A05p21540, C05p58350, C09p42790, C07p00800, A08p36240, C07p13230, A03p35810, A03p20470, C03p75790, C07p54890, A03p17660, C04p16750, C02p01540, C05p04390, C03p24760, C01p45510,
A09p44290, C01p00920, C08p10400, A10p20450, C04p00170, A03p35830, C07p54120, A03p34180, A10p01630, C03p89800, C03p79270, A09p13500, A09p17630, C03p46840, C06p52360, C03p27930, A08p21850, C09p06010, C07p28440, A07p14800, A03p07310, A03p56950, C09p66550, A09p29570, A07p01970,
A05p01650, A09p53200, A05p34130, C08p10870, C02p19960, A03p11260, A08p03260, C09p36010, A01p32530, A08p28280, C03p62370, C03p80700, A04p20230, C04p17240, C03p70070, C03p16070, C09p16750, C07p39970, A07p12100, C05p22060, C04p24500, A06p46630, C09p51930, A09p67710, C09p12800,
C08p47860, C09p57320, C02p62330, A05p24520, A09p09880, C06p27440, C04p01430, C09p31090, C03p36510, A02p11150, C03p30450, C04p72050, C03p04440, C09p67030, C03p33080, A07p16710, A05p17860, C01p08130, A02p00580, C02p13720, C03p31790, C09p48570, A08p12010, A07p25010, A10p12430,
C02p21110, A06p31450, C07p44040, A02p28350, A01p12820, C07p33690, A06p41300, A04p27290, A07p14640, C07p05950, A02p35610, A06p46090, A07p11710, A05p44270, C07p25200, A09p67900, C08p33600, A08p18700, C05p38200, A06p44060, C08p22790, A09p14640, C03p01920, C04p50650, C02p03060,
C04p49930, C07p24240, C04p39420, C09p27500, C02p18480, C01p23630, C03p13030, C05p26500, A01p32830, C09p33930, A05p26050, A03p57980, A01p07610, A01p11680, C05p00400, C07p17680, C07p58110, A02p16790, A06p21350, C03p07530, A04p00430, C05p43550, C05p36320, A03p02770, C05p04240,
A09p50850, A01p05670, C09p10310, A02p21600, A05p41380, C04p23780, A03p60400, A10p29030, A03p22730, C02p60830, C03p43460, A07p14100, A03p26240, A03p16530, A07p14950, A06p13230, A04p06290, C09p74230, C09p37740, A08p27550, A06p13010, A05p10320, C09p57390, A06p05870, C04p32760,
C01p08260, C01p07110, A09p29780, BNapus_Darmor_BZH_scaffold_167p00090, C04p61260, C07p58640, C09p11760, C09p59740, C02p57840, C09p56070, C03p34490, C01p16330, A05p28500, A02p07840, C08p27690, C03p92030, C04p71810, A04p15330, A09p53080, C09p53220, C03p11670, C04p67560, A06p08870, A03p18290, C05p08820,
C03p43990, C04p50510, C05p52940, A05p41110, C08p33410, C08p51760, A07p43150, C07p11180, A07p27180, A07p19570, C05p03360, A07p12050, A02p20350, C03p48390, C01p01550, C08p35090, C09p53040, A09p54560, A08p20050, A03p37320, C09p28770, C04p63620, C01p08250, A10p01610, C06p21750,
A03p66000, C03p31350, C09p71670, C09p17320, A06p38900, A07p17940, A02p03010, C08p35050, C05p38450, C04p68670, C04p46800, A04p21900, A10p15940, A02p27610, C09p73630, A06p30590, A07p29460, A04p13020, C08p31840, A10p04600, A01p11590, C01p11770, A07p15950, A10p18710, C06p31540,
C04p49560, A01p37570, A09p10160, A03p28530, C04p62330, A06p34140, C07p12700, A10p19430, C09p42490, C06p22660, C06p26510, C09p11740, C06p40880, C07p23260, A01p40750, C08p10830, C09p50190, A06p00510, C03p73520, C06p18980, C03p39490, A06p07310, BNapus_Darmor_BZH_scaffold_114p00010, A04p31280, C06p49440,
A01p05680, C03p61530, C04p05920, C05p01860, C07p21530, C01p10590, C01p39470, A04p26120, A04p20440, A06p17800, A08p30610, C03p14130, A07p19310, C03p73340, C03p72040, A09p50700, C05p12220, C02p54200, C08p36270, C07p00280, A05p13180, A06p47850, A06p20090, A08p15280, C02p40120,
C06p52070, A05p40830, C03p32210, C03p77170, C04p61270, C06p39890, C09p49770, C07p55790, C01p15830, A05p18630, A06p07910, A08p22680, C03p91780, A03p37780, C09p03410, C08p53020, C09p21960, C04p29700, A10p00370, C09p71600, C03p63470, C04p07810, A08p22910, A07p22460, C07p17280,
C05p01600, C05p25840, C03p82440, A05p30240, C04p19010, A03p06950, A09p26780, C02p18620, A03p01140, A03p37880, A09p42710, A08p20690, C08p01780, C09p16810, A09p47410, A09p26950, C06p14580, C02p29470, C09p33610, C02p48650, A03p28340, C03p62700, C04p49470, C06p28370, C08p44590,
A03p29660, C09p26160, A06p06410, C03p59550, A04p06970, A04p12050, C04p45120, A03p30260, C09p69390, C07p58120, A07p32920, C07p58280, C08p34000, C03p79850, A05p11950, A09p63230, C07p20760, C06p27480, C05p31970, A09p67480, C04p56280, A04p34300, C07p36360, C05p55150, C01p07730,
C04p45620, A05p36340, A10p17380, C09p18530, A09p25790, A07p13790, A09p12030, C02p29560, C07p08340, C05p51880, C07p18060, A04p14480, C09p05750, C08p20380, A02p29760, A07p29680, C02p50810, C04p54230, C05p31810, A05p00260, C03p58050, A08p28840, C06p49880, C03p49850, C07p61170,
A03p34570, C08p28450, C05p54770, C06p05420, A09p00490, C04p05300, A05p01530, C02p42400, C08p45930, A07p21450, C03p42350, C03p63460, A03p34550, A05p01710, A05p14370, C02p05350, A05p01920, C03p01440, C04p22180, A08p19910, C03p40140, C06p39870, A10p31070, C03p70680, A01p04700,
A03p29780, A06p30280, A05p05070, A04p25290, A01p01370, C05p54320, A09p62170, C03p26360, C02p11580, A06p43500, C03p58000, C09p14160, A10p17770, C07p33590, A03p40880, A03p39130, C01p13680, A06p43570, C07p55490, A05p29190, A09p20390, A08p17210, C08p31550, A09p19980, C03p36040,
C08p16850, C07p25210, A03p55840, A03p55670, C06p09530, A01p33020, C02p15480, A02p44250, C08p51960, A08p22190, C03p02430, C08p15800, A02p29270, C05p44690, C05p17670, C01p24120, C08p52240, A05p00360, C08p21810, C05p59160, C03p50640, C02p29490, A01p40610, C09p52680, C05p61120,
C06p48530, C04p03950, A02p42610, C01p39460, A03p26880, A05p15600, C04p27560, A06p37150, BNapus_Darmor_BZH_scaffold_117p00160, A03p37340, A10p07070, C08p04660, A07p34360, C07p33270, A09p14400, A07p27240, C01p06250, C03p74760, A03p00120, A07p28110, A03p29340, C01p03460, C05p56030, C05p53080, A09p20690,
C03p86130, A03p63980, C03p28070, A03p29450, C03p26420, A05p16740, A05p44440, A06p46480, C07p42900, C06p53260, C02p15250, A04p18980, C07p21760, A05p32890, C09p68370, A04p22960, A09p42560, C06p40590, C05p52080, A10p13200, A04p24420, C04p69650, A09p52490, C04p27250, C03p10780,
C03p20750, C07p14490, C05p43960, A09p14880, A09p54790, C07p31040, A10p23740, C03p79230, A01p37100, A06p37570, C04p25090, A03p07150, A04p06850, C06p52770, A08p26550, A05p37510, C03p52170, C08p38670, A01p40280, A03p23410, A06p27230, C09p17720, A09p09220, C04p12760, A04p17090,
C08p30600, C07p00430, A05p38060, C02p54440, A04p15250, C01p24250, A10p17640, C05p04260, C01p45290, C08p10720, A08p01180, A02p13210, C08p12190, A08p22410, C04p01890, A09p69340, A01p16230, A08p20470, C03p71410, C07p56100, A09p09890, A03p59350, C02p37930, A09p01530, A06p28290,
A09p02000, A08p36670, C03p17740, C04p39810, A06p30150, C06p09620, A09p13990, A09p32790, C01p37860, C02p55450, A03p42040, A01p34910

Autophagy (188):
A03p32020, A04p33660, A01p35700, C03p02530, C03p20530, C03p65470, C08p36890, A05p05970, C02p08950, A07p23800, C06p28400, A04p07890, A01p13360, A04p05830, A06p47810, A10p01930, C04p62340, A03p34670, C04p25930, C09p38870, C03p16810, C07p26200, A03p25070, A07p25690, A08p37000,
C07p24820, C09p24390, A09p17490, A04p00530, A04p25280, C05p12480, A09p27380, C06p09980, C06p28050, A02p25310, C08p37530, A10p08470, A06p04880, C06p27860, C09p33190, C02p16710, A08p19080, C03p39040, A07p26080, C02p46710, A05p06130, C05p50820, A07p16970, C02p64670, C03p42140,
C04p06900, C09p38040, A10p11990, A09p19350, C07p45210, C05p51050, A06p13850, A09p40550, C04p60770, C04p71420, C05p38390, C07p57980, A09p54030, A02p10070, A05p41590, C04p25940, A05p41610, C03p55500, C04p41520, A05p14540, A04p24090, A01p27110, C07p57020, A08p14640, A09p09640,
C03p88520, C04p05030, C05p53730, C07p53750, A06p13710, A04p31210, A06p28280, C06p27850, A05p04250, C08p31750, A03p17400, C05p46050, A03p59920, A02p18460, C07p47970, C03p82770, A02p04100, C09p34700, C05p01870, C08p18180, C04p41550, A06p13660, A03p02190, A09p54630, C06p27700,
C03p26610, A05p30860, C07p51540, C01p26220, C04p30440, C08p04440, A05p33810, C01p08140, A08p30740, A03p18310, A08p04180, C04p19350, C08p01010, C04p60430, A09p30170, A05p40690, C08p34940, A09p67930, A01p07380, C01p45450, C01p20020, C09p45150, C09p11390, A03p55470, A08p12560,
C03p29910, A05p35440, A03p60310, C04p28030, C03p21360, A01p16030, A03p14440, C01p16080, C04p68580, A01p08650, C08p16780, A09p20840, A04p01980, C01p10120, C05p60820, A10p02700, A04p34180, A10p22110, C09p21800, C04p38670, C04p71970, C05p46790, C02p40140, A09p26160, C06p51850,
A06p00460, C08p52350, A02p26030, C08p34950, A01p08660, A06p13800, C02p03220, A09p49390, A06p10610, A03p32220, C03p39260, A03p47100, C05p59800, A03p53170, C02p41530, C05p02490, A03p20890, C07p58220, C04p07070, C02p30590, C09p59900, A03p49920, A08p21390, A01p20890, A09p52290,
A08p31920, A03p67430, C06p25010, A03p44670, A07p25810, A05p30450, A07p43160, C05p51030, C04p32840, C01p34530, A04p23880, C03p24540, A02p29440

Proteolysis (1211):
A10p18070, C06p42370, A05p35380, A06p18880, C02p59390, C08p26630, C03p49460, C09p43590, A06p15850, C02p17410, A06p42550, C02p00380, A09p55370, A10p10680, C09p57170, C01p20880, A01p00210, A06p47120, A03p37510, C07p48800, A07p39220, C02p12130, A02p00640, A09p63870, A06p45340,
A02p34000, C08p26620, C07p56770, C09p34390, C06p19380, A03p67860, C02p04530, C07p34560, A09p15140, C08p30170, C07p16590, C04p00490, A09p03740, C04p68630, A09p50340, C03p36280, A05p35120, C06p34110, C04p00470, A07p24930, A01p16920, C03p91230, C01p08340, A01p29920, C03p32720,
C06p24530, A10p09610, C04p24010, C09p48250, C04p07820, C03p88650, C08p38410, C03p72870, C09p06210, A09p09390, A04p18430, C03p54680, A08p23470, A01p21360, A01p36730, A09p18930, C06p36210, A09p37740, A07p19740, A07p12650, C06p46460, A01p12120, C03p19260, A10p20590, C07p42950,
C01p26260, C03p45840, C01p08110, A02p17260, C07p54820, C04p45150, C03p33540, C01p28030, C01p10330, A09p21580, A09p64240, C03p32840, C07p23200, C07p01970, A07p26810, C06p26500, A03p58820, A01p31350, C08p38820, C02p10360, C02p10300, BNapus_Darmor_BZH_scaffold_97p00010, C09p05270, C02p10310, C03p12370,
C04p55860, A01p08080, C09p67440, A01p24330, C06p37450, A09p12280, A05p40290, C01p45720, C08p52890, C08p29860, A10p07540, C08p50110, A07p42930, C07p09500, A03p56620, C01p30260, C05p45700, A09p37570, A03p55940, C04p61510, A06p14770, C08p51560, C01p47050, C01p52750, C03p68300,
C03p12660, C07p27400, A09p64380, A03p37530, C08p49060, A08p17780, C09p51030, A06p13920, A03p13270, C04p29440, C02p01180, BNapus_Darmor_BZH_scaffold_38p00860, C09p66010, A01p41580, A09p34120, A09p33430, C07p28310, A08p30680, C03p25690, A06p43150, A08p35980, BNapus_Darmor_BZH_scaffold_38p00850, C08p39660, C04p28270, A09p41190,
A09p43160, A09p43110, C05p47170, A09p44420, A08p35850, C09p76010, C04p43620, A03p03070, C09p41180, A10p26860, A04p26980, C09p36630, C09p33500, C01p02740, A08p37420, A04p10690, C08p00500, A06p20690, A06p44410, C08p15020, A08p31540, A07p32560, C05p60290, A09p18890, C01p03160,
C05p00220, C09p30280, A06p08940, A05p44950, C06p38530, C08p25030, A04p29650, A06p35920, A10p28430, C08p48970, A04p05100, A08p21020, C03p65660, C03p71290, C06p48280, A02p17920, A07p43140, C01p52470, C06p47440, C04p32790, A04p15720, C07p56760, A03p19590, C08p46540, C06p12450,
A01p05340, A10p10860, A02p38980, C02p43700, A07p11180, C04p00510, C03p87150, A08p13160, A07p33230, A03p09360, C08p14100, C02p64550, A02p26280, C04p31070, C04p64390, C05p16240, A10p00620, A09p37210, A04p21580, A01p14800, A07p39290, C05p57760, C06p34120, C09p03550, A09p37330,
A03p04640, C05p27470, A02p31620, A09p33400, C04p46850, C06p00540, C04p28400, C04p64750, C03p19350, A09p55430, C03p84410, A01p03210, C09p44290, A03p37770, C04p25170, A03p16460, C01p21200, A08p33680, C03p06450, A01p01730, A01p05110, C02p05470, A10p14020, C01p05190, A04p01940,
A10p20550, A07p25780, C09p11050, A10p14070, C04p21910, C09p31910, C07p46280, C07p28500, C08p33010, A06p02730, C03p06470, C07p22760, A05p30210, C05p53090, BNapus_Darmor_BZH_scaffold_109p00240, C05p26870, A04p21420, C07p50960, C03p12890, C07p14930, A03p27060, A10p25660, C01p37810, A07p34230, C01p05590,
A08p32380, C09p18900, A01p02560, A10p20500, A04p31240, A07p39230, C03p06500, C04p46310, C05p63430, C09p75880, A01p20270, A09p04440, C06p47430, C02p10290, A05p00520, A03p36530, C02p30930, A04p06880, A07p15450, A07p39860, C07p52320, A07p40020, C01p18480, A03p40670, C09p18250,
C03p86830, C06p39130, A10p25210, C07p40960, A02p01400, C04p53830, A01p01880, A09p49580, A09p14850, C06p48090, C02p29750, A09p15130, BNapus_Darmor_BZH_scaffold_99p00240, A09p66370, C04p58190, C04p12980, C08p26260, A04p12530, A04p22890, A10p20570, C05p10790, A09p47360, C03p10810, C07p58060, C07p03260,
A03p64110, A04p17550, C08p03550, C04p66940, C04p57390, C08p39600, C06p48290, C09p67840, A08p33150, C01p09060, C03p60130, C07p47730, C03p18990, A08p34810, C04p03070, C08p39670, C05p07120, C04p24740, A05p30220, A03p52730, C03p88550, C06p11060, C08p16050, C08p25140, A09p35620,
A03p44880, C06p17640, C07p18780, C09p18220, A03p37520, A01p20930, C05p55220, C04p19540, A02p17860, C09p39740, C01p06950, A06p48050, A07p03220, C04p53530, C04p13010, A02p18650, C03p78060, C08p48280, A03p52830, A02p33290, C04p46860, C04p72760, A09p39600, A08p08900, A10p27430,
C08p25020, C07p33850, A04p10140, C03p59230, C06p46430, C08p40220, C09p27520, C06p13310, C04p13030, C03p63550, A01p22500, C08p38290, C09p00230, A04p13110, C04p68610, C02p52320, C02p03970, A01p04780, A01p06310, C07p48450, A02p05210, A03p59950, A09p28830, C09p57280, C03p71010,
C07p47010, A01p12270, C04p03330, C03p39000, A08p37410, C07p58010, C04p57370, C06p47450, C03p29450, A09p37200, C08p00490, A10p28420, C08p25040, A09p27060, C04p06160, C04p15590, C06p34080, A08p05970, A03p42900, A07p19050, C05p07960, C08p33850, A06p41320, A01p21740, A01p14380,
A04p14760, C04p02460, C03p15540, C04p64370, A10p01290, C02p13040, C03p03460, A02p31410, C09p29840, A07p16590, C03p21040, C03p12550, C04p49990, A01p08090, A10p29010, C08p09210, A10p06230, A07p19460, C08p32020, C05p30700, A04p13770, C01p17510, A03p11000, A04p27030, C08p05990,
C04p28990, A09p00040, C04p06150, C03p22810, A06p35590, A06p18390, A04p21410, A03p07890, C05p29790, C02p57350, C01p02040, A08p19180, C08p09590, A05p43840, A02p05240, C09p00660, A01p34570, C07p30680, C04p12540, C09p66020, A05p36980, A07p13890, A09p56690, A05p03480, A02p29430,
A05p10150, A06p33610, A06p06560, C02p29730, BNapus_Darmor_BZH_scaffold_38p00210, C07p05510, A03p52520, A09p61650, A01p29080, C09p12260, C09p68690, C02p13060, C01p50520, BNapus_Darmor_BZH_scaffold_38p00340, C06p51550, C01p26170, C09p17130, A03p48250, A01p07170, C01p08120, A05p10080, C08p23840, A06p32460, C01p44740, A02p05220,
C06p25870, C06p47480, C08p29590, A03p27740, C09p57270, A06p02230, C06p28000, A05p06690, C08p00110, C01p26000, A10p16370, C09p18300, A06p18420, A09p34900, A03p05540, A08p37710, C06p47490, A09p17870, C04p63550, A03p09030, C05p18680, C09p65980, A09p15120, C06p38700, C07p36320,
C01p25420, C06p08000, C09p57210, A08p35280, C09p18290, A10p16330, A09p44550, A02p38070, A06p01740, C02p32610, C02p05640, A03p37490, A01p24310, C01p17690, A06p37390, A01p07370, A08p03440, A03p31210, C02p35990, C01p39940, A01p07360, C06p10330, A09p37260, A06p04610, C04p29000,
A05p31160, BNapus_Darmor_BZH_scaffold_38p00320, C04p46270, A09p37950, A03p38700, C09p45160, C07p10610, C01p08030, A02p00050, A08p08240, A10p11090, C08p07800, C07p54250, A07p18170, C06p06270, A10p13560, A06p21640, C02p58570, C07p31900, A03p53910, C09p11020, A06p33220, A02p22920, C02p60960, A03p08150,
C03p04190, A05p02070, A08p27020, A10p27730, A01p41590, C09p63580, C06p36260, C07p60840, C06p39550, C09p15970, A06p09220, BNapus_Darmor_BZH_scaffold_78p00120, A04p13100, C06p42330, BNapus_Darmor_BZH_scaffold_149p00230, A07p06980, A08p18040, A08p37650, C02p59810, A09p09400, A09p31890, A07p26980, C07p48120, A05p38750, C06p29650,
C02p08510, A03p60350, C02p51220, A02p26270, A05p02530, A01p20960, A02p26520, C01p12230, A01p20840, C09p11090, A03p19570, A09p47930, C03p65670, A06p37080, A09p52330, C09p57140, A08p03850, C08p50940, C09p28010, C06p39920, A09p44400, A04p09060, C04p48670, C01p26710, A05p36770,
C06p07060, A04p29640, C03p79530, A04p24620, C06p53550, A01p08810, A01p20290, C08p00070, A10p17590, A02p18600, C05p44180, A06p43270, A06p44980, C04p21870, A06p41480, C01p14430, A03p50070, A08p10060, C03p02460, C03p42480, A09p59780, C02p31000, C09p01250, A02p17890, A09p55820,
C02p30780, C05p27200, C09p60490, C04p66930, A10p23630, A09p13470, A05p14620, C07p56740, A03p27310, C08p14940, A09p19570, A06p28150, C07p63050, A09p56650, A02p18660, A09p24860, C09p56420, A08p07470, A07p06360, A02p10360, C08p12450, C07p33700, C09p18340, A03p15180, A09p56460,
A10p05100, C06p45230, C03p22850, A06p46700, C05p02370, C04p53420, C07p46720, C06p53790, A07p34200, C03p05320, C05p18170, A01p35250, BNapus_Darmor_BZH_scaffold_113p00160, A04p19570, C07p30990, C04p57030, C06p44060, C07p20440, C04p55180, A07p33240, C05p57610, A05p09210, A05p44230, C02p48960, A06p48280,
A03p19020, C09p53620, C08p34990, A05p11890, A08p25890, C09p67830, A09p04420, C07p16850, C06p06260, A05p32220, C08p31960, C02p06220, A06p40790, C08p38460, C03p18800, C06p06250, A05p05130, C07p51160, C01p05760, C03p22200, A03p50270, A06p48080, A02p00550, C06p34100, C04p37600,
A09p55470, A09p05970, C02p11320, C08p02580, C09p22160, A01p35260, C03p88660, C07p58230, C09p13760, A10p29020, A09p40750, C03p59900, C05p53570, C05p35270, C05p04000, C09p04760, C01p03560, C08p45230, A08p22530, A07p36660, A06p45150, C05p10550, A10p15480, C07p57410, C02p03960,
C06p46520, C03p27300, A09p04500, A07p39240, C09p43200, A09p35820, A01p35920, A03p63200, A02p41100, C05p16860, C05p48760, A07p29870, C01p50940, A07p38410, A10p12000, A10p07610, C06p02090, A01p24820, A09p63180, A07p15910, A10p19990, C09p22220, C06p39560, C02p11350, C04p42920,
C07p31200, C04p25390, A10p31450, C09p52990, C04p26090, C06p29440, A05p28770, A09p51030, A06p16300, C04p26100, A05p40310, C07p34620, C08p09610, A08p10070, C09p18260, A08p33250, C04p55840, A02p39910, C09p14510, A01p02850, A04p27240, C05p27610, A09p26340, C04p11400, C05p32410,
C02p18440, C05p57600, C09p23670, A09p58240, C07p63030, BNapus_Darmor_BZH_scaffold_38p02160, C01p26270, C09p67490, C02p30890, A09p03340, A09p13200, C06p00610, A04p26970, A07p24470, C04p64440, A01p00520, C03p12980, C09p57120, A06p21950, C02p21520, A03p48920, A01p07650, C04p21920, A02p18680, A06p02720,
C02p11340, A09p32870, C08p25090, A03p15980, C07p63040, C04p05980, A01p07180, C06p47530, A09p24850, A05p21740, A03p11180, A04p20640, BNapus_Darmor_BZH_scaffold_38p00310, A05p21380, C01p36800, A03p05520, C03p84490, C06p46530, A07p09710, A09p37310, C04p04060, A08p09470, C09p51380, C09p42970, A03p44250,
C09p53780, C09p04730, A01p21720, C08p06710, C04p38100, C01p14680, A04p26170, A09p56700, A01p20770, C07p36170, C05p34170, A10p26820, C08p34520, A02p07480, A03p23010, A06p32630, C03p78070, C05p59390, C03p74750, A04p05880, A09p57210, C05p55210, A04p22090, A02p00070, A03p59380,
A07p31880, C09p04810, C04p50620, C09p16980, A05p14690, A03p11860, C03p17800, C03p89410, A06p19350, C06p46540, A02p18640, C07p24230, C05p44500, C09p61890, C05p23260, A09p21850, C09p31100, C07p42660, A04p20150, BNapus_Darmor_BZH_scaffold_38p00300, C02p42210, A01p07270, A04p11460, C02p25100, C09p24930,
A07p39280, C04p13080, C04p37790, A04p18570, A07p45000, A06p46280, A07p10960, C05p35970, C01p09050, A09p37250, A04p18300, C05p55420, A09p68330, C08p23330, A02p11240, A01p39580, C06p34090, A06p46620, C01p27080, C09p41150, C05p27780, A08p29200, C07p51270, A05p05230, C04p44400,
C04p12450, C01p31010, C03p22820, C07p61590, A03p16380, C05p27820, A03p58800, C09p75520, A03p27810, A06p14680, A10p26810, C01p53100, C01p44750, C06p02710, C03p10890, C06p24520, A02p39610, C05p22740, A05p44360, BNapus_Darmor_BZH_scaffold_113p00150, A10p22580, C07p24340, A03p50480, A09p09410, C05p19400,
C07p48510, C08p29080, A10p18170, A08p34370, C05p13070, C07p01360, C01p31020, A05p29080, C09p31850, C08p43200, C02p48750, C02p29770, C03p77590, A10p02570, C09p66030, A03p30020, A03p48600, A02p18610, A04p12590, A05p18890, C06p47420, A09p48550, A03p49900, A03p52740, C07p12700,
A10p28820, C03p45500, A06p07780, C02p04640, A02p02010, C08p39440, C03p46830, C05p26810, C03p69640, C09p48300, C08p46630, C07p56730, C09p69370, C04p64760, C01p00670, A08p05450, C05p29660, C04p47560, C09p11040, A07p16530, C05p26880, A09p01170, C09p15690, C08p30850, A03p03170,
C02p26960, A01p10280, A09p11700, C02p30960, C03p06510, C04p50020, C02p11330, C03p17710, C08p47410, C09p69380, A06p22920, C05p27460, A02p00650, A01p41880, C02p46700, A08p22580, A07p20530, C03p44130, A07p33970, C02p41780, C08p20410, A07p19490, C08p18230, A07p01580, C01p01900,
C08p52990, A02p15260, C07p37120, A06p20470, C06p01650, A10p00180, A03p53230, A08p26860, C02p11420, C03p03590, C02p18600, C03p11140, C04p46300, A09p51790, A10p09590, C06p14140, C04p38790, A06p42590, A07p39210, A05p20800, BNapus_Darmor_BZH_scaffold_122p00210, A04p03100, A04p10370, A04p16140, A03p31980,
C02p61410, C05p01290, C09p64730, C04p34960, A08p19070, A04p20240, A03p49660, A04p00900, C05p05030, C04p57670, A09p15670, C03p73090, C04p55950, A02p03690, C08p47850, A10p19980, C07p24290, A10p24750, A04p21200, C09p69160, C09p51430, A06p47800, A09p24220, C08p24350, C04p67510,
C09p03150, A05p38720, A02p01260, C05p16920, A03p42880, A07p32910, C09p23760, A10p26840, A10p05450, A09p47650, C04p43880, A10p20580, A10p11430, C01p31380, C03p79670, A05p36780, C06p47500, C08p28940, C07p29190, A09p67270, A04p05420, C03p13930, C01p46630, A06p26540, A01p20940,
C01p21220, A03p09570, C08p02730, C02p30760, A09p46750, C04p53710, C03p09090, A03p45900, C01p47850, A01p25180, C07p13080, C02p30970, A05p12010, A02p05230, C05p59370, C04p57380, A03p02150, C06p51790, A09p10330, C03p33460, A05p19370, C05p27760, C05p13150, C09p65950, A07p44730,
A09p17810, A06p11020, A09p53950, A01p14240, A09p37590, C04p29680, A04p30330, A01p00540, A04p27250, A09p14090, C08p04040, C09p72140, A02p06840, A01p16940, A09p23090, A02p19950, C03p63380, C06p47400, A06p48380, C01p30320, A04p35140, C01p37070, C05p09370, C03p55760, A07p29860,
A05p11570, A05p13560, A08p19190, C01p07930, A07p31170, C09p18230, A05p16330, A07p39300, C06p18160, C06p26870, A09p34790, A01p37080, C08p21890, C09p68680, C04p40500, C09p64140, A10p15460, C02p04650, C02p28900, A03p16120, A08p23840, C02p30820, A07p39270, C03p32470, C07p51170,
C03p12640, A03p67560, A10p06660, C04p13060, A05p41110, A03p41870, A06p06270, C08p13160, C09p75510, A05p44930, C03p58730, A06p26370, BNapus_Darmor_BZH_scaffold_162p00130, A09p65960, A08p12510, C01p44700, C04p02990, C05p04690, A07p09690, A07p31210, C04p52310, C05p31450, A02p38190, C07p41360, A03p03700,
C01p53080, C04p56420, A07p32460, C08p25080, C04p25260, A03p24710, C04p07370, C05p00650, A06p00230, C06p42880, A08p21060

Repair (4):
A03p27720, A06p27570, C03p33450, C03p66480

MapMan bin: Protein homeostasis
Identifier: 19
Child terms with annotated genes: Protein homeostasis > protein quality control (372); Protein homeostasis > ubiquitin-proteasome system (2262); Protein homeostasis > autophagy (188); Protein homeostasis > proteolysis (1211); Protein homeostasis > protein repair (4)
